Protein biosynthesis > translation elongation > eEF2 mRNA-translocation factor activity > regulatory eEF2 diphthamide-modification > diphthamide synthetase (DPH6)
Zea mays, MapMan bin assignment (PLAZA 5.0)

Identifier: 17.5.2.2.6
Parent bin: Protein biosynthesis > translation elongation > eEF2 mRNA-translocation factor activity > regulatory eEF2 diphthamide-modification

Genes assigned to this bin (1):
- LOC103627881 (diphthine--ammonia ligase)
